A KEGG organism pathway
Organism: Pectobacterium brasiliense (Prokaryotes > Bacteria > Enterobacteria > Pectobacterium)
Derived from the reference map by orthology, which does not show that the pathway is active here.

[Reactions]
  5-Fluoromuconolactone => 2-Maleylacetate. 5-Fluoromuconolactone + H2O <=> 2-Maleylacetate + Hydrofluoric acid (R08120, EC 3.1.1.45). Catalysed by carboxymethylenebutenolidase: B5S52_20995.
  4-Fluoromuconolactone => 2-Maleylacetate. 4-Fluoromuconolactone + H2O <=> 2-Maleylacetate + Hydrofluoric acid (R08121, EC 3.1.1.45). Catalysed by carboxymethylenebutenolidase: B5S52_20995.

Name of this pathway: Fluorobenzoate degradation - Pectobacterium brasiliense
KEGG pathway pbra00364
Class: Metabolism > Xenobiotics biodegradation and metabolism
